Chromatin organisation > post-translational histone modification > histone deacetylation > HD1 histone deacetylase family > class-I histone deacetylase activities > SNL-HDA19 histone deacetylase complex
Magnolia biondii, MapMan bin assignment (PLAZA 5.0)

Identifier: 12.3.2.1.1.2
Parent bin: Chromatin organisation > post-translational histone modification > histone deacetylation > HD1 histone deacetylase family > class-I histone deacetylase activities
Child terms with annotated genes: Chromatin organisation > post-translational histone modification > histone deacetylation > HD1 histone deacetylase family > class-I histone deacetylase activities > SNL-HDA19 histone deacetylase complex > deacetylase component HDA19 (3); Chromatin organisation > post-translational histone modification > histone deacetylation > HD1 histone deacetylase family > class-I histone deacetylase activities > SNL-HDA19 histone deacetylase complex > key scaffold component SNL (1); Chromatin organisation > post-translational histone modification > histone deacetylation > HD1 histone deacetylase family > class-I histone deacetylase activities > SNL-HDA19 histone deacetylase complex > associated component SAP18 (2); Chromatin organisation > post-translational histone modification > histone deacetylation > HD1 histone deacetylase family > class-I histone deacetylase activities > SNL-HDA19 histone deacetylase complex > associated component SAP30 (4); Chromatin organisation > post-translational histone modification > histone deacetylation > HD1 histone deacetylase family > class-I histone deacetylase activities > SNL-HDA19 histone deacetylase complex > associated component HDC1/Rxt3 (2)

Chromatin organisation > post-translational histone modification > histone deacetylation > HD1 histone deacetylase family > class-I histone deacetylase activities > SNL-HDA19 histone deacetylase complex > deacetylase component HDA19 (3):
MBI10_g00743_MAGBIO, MBI17_g33792_MAGBIO, MBI18_g02829_MAGBIO

Chromatin organisation > post-translational histone modification > histone deacetylation > HD1 histone deacetylase family > class-I histone deacetylase activities > SNL-HDA19 histone deacetylase complex > key scaffold component SNL (1):
MBI15_g23242_MAGBIO

Chromatin organisation > post-translational histone modification > histone deacetylation > HD1 histone deacetylase family > class-I histone deacetylase activities > SNL-HDA19 histone deacetylase complex > associated component SAP18 (2):
MBI04_g34692_MAGBIO, MBI04_g06621_MAGBIO

Chromatin organisation > post-translational histone modification > histone deacetylation > HD1 histone deacetylase family > class-I histone deacetylase activities > SNL-HDA19 histone deacetylase complex > associated component SAP30 (4):
- MBI16_g13144_MAGBIO
- MBI11_g14401_MAGBIO
- MBI17_g17486_MAGBIO
- MBI16_g32003_MAGBIO

Chromatin organisation > post-translational histone modification > histone deacetylation > HD1 histone deacetylase family > class-I histone deacetylase activities > SNL-HDA19 histone deacetylase complex > associated component HDC1/Rxt3 (2):
- MBI01_g42406_MAGBIO
- MBI03_g18673_MAGBIO
